# Vitamin B6 metabolism - Flavobacterium channae
KEGG pathway fcb00750
Organism: Flavobacterium channae (Prokaryotes > Bacteria > Bacteroidota > Flavobacterium)
The steps and any description are KEGG's general ones. This genome's genes are matched to them by orthology.
Only part of this genome's gene assignments is listed here.
Class: Metabolism > Metabolism of cofactors and vitamins

## Reactions
  2-Oxo-3-hydroxy-4-phosphobutanoate <=> O-Phospho-4-hydroxy-L-threonine. O-Phospho-4-hydroxy-L-threonine + 2-Oxoglutarate <=> 2-Oxo-3-hydroxy-4-phosphobutanoate + L-Glutamate (R05085, EC 2.6.1.52). Catalysed by phosphoserine aminotransferase: serC (LOS89_03920).
  3-Amino-2-oxopropyl phosphate => Pyridoxine phosphate. 3-Amino-2-oxopropyl phosphate + 1-Deoxy-D-xylulose 5-phosphate <=> Pyridoxine phosphate + Orthophosphate + 2 H2O (R05838, EC 2.6.99.2). Catalysed by pyridoxine 5-phosphate synthase: LOS89_11100.
  Pyridoxine phosphate => Pyridoxal phosphate. Pyridoxine phosphate + Oxygen <=> Hydrogen peroxide + Pyridoxal phosphate (R00278, EC 1.4.3.5). Catalysed by pyridoxamine 5'-phosphate oxidase: pdxH (LOS89_05855).
  O-Phospho-4-hydroxy-L-threonine => 4-Hydroxy-L-threonine. O-Phospho-4-hydroxy-L-threonine + H2O <=> 4-Hydroxy-L-threonine + Orthophosphate (R05086, EC 4.2.3.1). Catalysed by threonine synthase: thrC (LOS89_06960).
  Pyridoxine <=> Pyridoxal. Pyridoxine + Oxygen <=> Pyridoxal + Hydrogen peroxide (R01711, EC 1.4.3.5). Catalysed by pyridoxamine 5'-phosphate oxidase: pdxH.
  Pyridoxamine phosphate => Pyridoxal phosphate. Pyridoxamine phosphate + H2O + Oxygen <=> Pyridoxal phosphate + Ammonia + Hydrogen peroxide (R00277, EC 1.4.3.5). Catalysed by pyridoxamine 5'-phosphate oxidase: pdxH.
  Pyridoxamine <=> Pyridoxal. Pyridoxamine + H2O + Oxygen <=> Pyridoxal + Ammonia + Hydrogen peroxide (R01710, EC 1.4.3.5). Catalysed by pyridoxamine 5'-phosphate oxidase: pdxH.
